Phlpp2
Organism: Mus musculus (translated from human by orthology)
Modification: dephosphorylation
Protein name: PH domain leucine-rich repeat-containing protein phosphatase 2

Substrates and sites (the sources may list a subunit or partner of the modifying enzyme):
1. Akt1: Ser473 [DEPOD, SIGNOR; PMID 17386267, 19261608, 15808505]
2. Akt2: Ser474 [SIGNOR; PMID 19261608]
3. Akt3: Ser472 [DEPOD, SIGNOR; PMID 17386267, 19261608]
4. Prkca: Ser657 [SIGNOR; PMID 18162466]
5. Prkcb: Ser660 [DEPOD; PMID 18162466]; Ser661 [SIGNOR; PMID 18162466]
6. Rps6kb1: Thr390 [SIGNOR; PMID 21986499]
7. Stk4: Thr387 [DEPOD, SIGNOR; PMID 20513427]